A KEGG organism pathway
Organism: Microtus oregoni (creeping vole) (Eukaryotes > Animals > Mammals > Rodents)
Projected from a reference pathway through KEGG orthologs, so not all of it need apply to this organism.

Reactions
- OPC8-CoA => trans-2-Enoyl-OPC8-CoA. OPC8-CoA + FAD <=> trans-2-Enoyl-OPC8-CoA + FADH2 (R07888, EC 1.3.3.6). Catalysed by acyl-CoA oxidase: Acox1 (121436106), Acox3 (121436589), 121459393.
- 3-Oxo-OPC8-CoA => OPC6-CoA. OPC6-CoA + Acetyl-CoA <=> CoA + 3-Oxo-OPC8-CoA (R07891, EC 2.3.1.16). Catalysed by acetyl-CoA acyltransferase 1: 121464316, 121464356.
- OPC6-CoA => trans-2-Enoyl-OPC6-CoA. OPC6-CoA + FAD <=> trans-2-Enoyl-OPC6-CoA + FADH2 (R07892, EC 1.3.3.6). Catalysed by acyl-CoA oxidase: Acox1, Acox3, 121459393.
- 3-Oxo-OPC6-CoA => OPC4-CoA. OPC4-CoA + Acetyl-CoA <=> CoA + 3-Oxo-OPC6-CoA (R07895, EC 2.3.1.16). Catalysed by acetyl-CoA acyltransferase 1: 121464316, 121464356.
- OPC4-CoA => trans-2-Enoyl-OPC4-CoA. OPC4-CoA + FAD <=> trans-2-Enoyl-OPC4-CoA + FADH2 (R07896, EC 1.3.3.6). Catalysed by acyl-CoA oxidase: Acox1, Acox3, 121459393.
- 3-Oxo-OPC4-CoA => (+)-7-Isojasmonic acid CoA. (+)-7-Isojasmonic acid CoA + Acetyl-CoA <=> CoA + 3-Oxo-OPC4-CoA (R07899, EC 2.3.1.16). Catalysed by acetyl-CoA acyltransferase 1: 121464316, 121464356.
- (9Z,12Z,15Z)-Octadecatrienoic acid => Stearidonic acid. (9Z,12Z,15Z)-Octadecatrienoic acid + Reduced acceptor + Oxygen <=> Stearidonic acid + Acceptor + 2 H2O (R07861, EC 1.14.19.-). Catalysed by acyl-CoA 6-desaturase (Delta-6 desaturase): Fads2 (121453878).
- Phosphatidylcholine => (9Z,12Z,15Z)-Octadecatrienoic acid. Phosphatidylcholine + H2O <=> 1-Acyl-sn-glycero-3-phosphocholine + (9Z,12Z,15Z)-Octadecatrienoic acid (R07859, EC 3.1.1.4). Catalysed by secretory phospholipase A2: 121444849, Pla2g2c (121448610); phospholipase B1, membrane-associated: Plb1 (121432920); cytosolic phospholipase A2: Pla2g4c (121449910), Pla2g4a (121455158), 121465529, Pla2g4f (121465746), Pla2g4d (121465816), Pla2g4e (121465889); calcium-independent phospholipase A2: Pla2g6 (121461167); HRAS-like suppressor 3: 121454197.
- Phosphatidylcholine => (9Z,12Z,15Z)-Octadecatrienoic acid. Phosphatidylcholine + H2O <=> 2-Acyl-sn-glycero-3-phosphocholine + (9Z,12Z,15Z)-Octadecatrienoic acid (R07860, EC 3.1.1.32). Catalysed by HRAS-like suppressor 3: 121454197.

Name of this pathway: alpha-Linolenic acid metabolism - Microtus oregoni (creeping vole)
KEGG pathway morg00592
Class: Metabolism > Lipid metabolism
